Cationic antimicrobial peptide (CAMP) resistance - Porphyromonas sp. oral taxon 275
KEGG pathway porp01503
Organism: Porphyromonas sp. oral taxon 275 (Prokaryotes > Bacteria > Bacteroidota > Porphyromonas)
The steps and any description are KEGG's general ones. This genome's genes are matched to them by orthology.
Class: Human Diseases > Drug resistance: antimicrobial

Interactions and regulation (reference wiring, genes placed by orthology)
J4862_00570 [acrA]/J4862_05790 [acrA] binds J4862_00565 [acrB]/J4862_05795 [acrB].
The complex of J4862_00570 [acrA]/J4862_05790 [acrA] + J4862_00565 [acrB]/J4862_05795 [acrB] binds J4862_00575 [tolC]/J4862_05875 [tolC].
lpxA activates KDO2-lipid A.

Genes
J4862_00570: efflux RND transporter periplasmic adaptor subunit [K03585]
J4862_05790: efflux RND transporter periplasmic adaptor subunit [K03585]
J4862_00565: efflux RND transporter permease subunit [K18138]
J4862_05795: efflux RND transporter permease subunit [K18138]
J4862_00575: TolC family protein [K12340]
J4862_05875: TolC family protein [K12340]
lpxA (J4862_01380): acyl-ACP--UDP-N-acetylglucosamine O-acyltransferase [K00677; EC 2.3.1.129]
